Arginine biosynthesis in Micropruina glycogenica

Genome GCF_900289045.1 (Actinomycetota); 12 of 12 orthologous groups present.

- ArgA, N-acetylglutamate synthase (COG1246; EC 2.3.1.1): MPLG2_RS15035 (WP_197709969.1, 391 aa)
- ArgJ, Glutamate N-acetyltransferase (ornithine transacetylase) (COG1364; EC 2.3.1.1;EC 2.3.1.35): MPLG2_RS08075 (WP_105185686.1, 384 aa)
- ArgB, N-acetylglutamate kinase (COG0548; EC 2.7.2.8): MPLG2_RS08070 (WP_105185685.1, 330 aa)
- ArgC, N-acetyl-gamma-glutamylphosphate reductase (COG0002; EC 1.2.1.38): MPLG2_RS08080 (WP_197710120.1, 351 aa)
- ArgD, Acetylornithine aminotransferase (COG0160; EC 2.6.1.11): MPLG2_RS07400 (WP_105187543.1, 445 aa)
- ArgD, Acetylornithine aminotransferase (COG4992; EC 2.6.1.11;EC 2.6.1.17): MPLG2_RS08065 (WP_105185684.1, 401 aa), MPLG2_RS15055 (WP_105186843.1, 413 aa)
- ArgE, Acetylornithine deacetylase (COG0624; EC 3.5.1.16): MPLG2_RS08200 (WP_105187555.1, 438 aa), MPLG2_RS08325 (WP_105187558.1, 443 aa), MPLG2_RS11665 (WP_105186271.1, 354 aa), MPLG2_RS14100 (WP_105186679.1, 444 aa)
- CarA, Carbamoylphosphate synthase small subunit (COG0505; EC 6.3.5.5): MPLG2_RS06620 (WP_105185447.1, 390 aa)
- CarB, Carbamoylphosphate synthase large subunit (COG0458; EC 6.3.5.5): MPLG2_RS06615 (WP_105185446.1, 1142 aa)
- ArgF, Ornithine carbamoyltransferase (COG0078; EC 2.1.3.3): MPLG2_RS13590 (WP_105187681.1, 331 aa)
- ArgG, Argininosuccinate synthase (COG0137; EC 6.3.4.5): MPLG2_RS03545 (WP_105187442.1, 474 aa)
- ArgH, Argininosuccinate lyase (COG0165; EC 4.3.2.1): MPLG2_RS08055 (WP_105185682.1, 502 aa)
